Porphyrin and chlorophyll metabolism in unclassified Bacteroidales (metagenomic species pangenome msp_1488)
Subsystem of Gut microbiome atlas model msp_1488, a genome-scale metabolic model of unclassified Bacteroidales (metagenomic species pangenome msp_1488). It holds 13 reactions.
The model file names no subsystems; reactions are grouped by the subsystem or pathway that their identifiers have in BiGG, VMH, KEGG or MetaCyc, so a group may be only a fragment of its pathway.

1. 5-Aminolevulinate hydro-lyase(adding 5-aminolevulinate and, EC 4.2.1.24
   2 5-Aminolevulinate -> 2 H2O + H+ + Porphobilinogen  (cytosol)

2. Porphobilinogen ammonia-lyase (polymerizing), EC 2.5.1.61, 4.3.1.8
   H2O + 4 Porphobilinogen -> 4 NH3 + Hydroxymethylbilane  (cytosol)

3. Hydroxymethylbilane hydro-lyase(cyclizing), EC 4.2.1.75
   Hydroxymethylbilane <-> H2O + UroporphyrinogenIII  (cytosol)

4. Fe(II):oxygen oxidoreductase, EC 1.16.3.1
   O2 + 4 H+ + 4 Fe2+ -> 2 H2O + 4 fe3  (cytosol)

5. Protoporphyrin ferro-lyase, EC 4.99.1.1
   Protoporphyrin + Fe2+ -> Heme + 2 H+  (cytosol)

6. (S)-4-Amino-5-oxopentanoate 4,5-aminomutase, EC 5.4.3.8
   5-Aminolevulinate <-> L-Glutamate1-semialdehyde  (cytosol)

7. L-glutamate-semialdehyde: NADP+, EC 1.2.1.70
   NADPH + H+ + L-Glutamyl-tRNA-Glu <-> NADP + L-Glutamate1-semialdehyde + tRNA-Glu  (cytosol)

8. L-Glutamate:tRNA(Glu) ligase (AMP-forming), EC 6.1.1.17, 6.1.1.24
   ATP + L-Glutamate + H+ + tRNA-Glu -> PPi + AMP + L-Glutamyl-tRNA-Glu  (cytosol)

9. alpha-ribazole 5-phosphate phosphatase, EC 3.1.3.73
   H2O + alpha-Ribazole 5'-phosphate -> Phosphate + H+ + alpha-Ribazole  (cytosol)

10. coproporphyrinogen-III:S-adenosyl-L-methionine, EC 1.3.99.22
   2 S-Adenosyl-L-methionine + CoproporphyrinogenIII <-> 2 CO2 + 2 L-Methionine + ProtoporphyrinogenIX + 2 5'-Deoxyadenosine  (cytosol)

11. cob(I)alamin adenosyltransferase, EC 2.5.1.17
   ATP + Cbl <-> Calomide + Triphosphate  (cytosol)

12. ATP:cob(I)yrinic acid-a,c-diamide Cobeta-adenosyltransferase, EC 2.5.1.17
   Triphosphate + Adenosyl cobyrinate diamide -> ATP + Cob(I)yrinate diamide  (cytosol)

13. ATP:cobinamide Cobeta-adenosyltransferase, EC 2.5.1.17
   Triphosphate + Adenosyl cobinamide -> ATP + Cobinamide  (cytosol)